Cationic antimicrobial peptide (CAMP) resistance - Chitinibacter fontanus
KEGG pathway cfon01503
Organism: Chitinibacter fontanus (Prokaryotes > Bacteria > Betaproteobacteria > Chitinibacter)
Genes are placed on KEGG's reference pathway by orthology. The organism may not use every step.
Only part of this genome's gene assignments is listed here.
Class: Human Diseases > Drug resistance: antimicrobial

Cationic antimicrobial peptides (CAMPs) play an important role in host defense against microbial infection and are key components of the innate immune response. These are found among all classes of life ranging from prokaryotes to humans. In addition to the natural peptides, thousands of synthetic variants have been produced. CAMPs weaken the integrity of the bacterial inner and outer membranes and subsequently kill bacterial cells. On the other hand, bacteria have developed a number of mechanisms against CAMPs. These resistance mechanisms include decreased affinity to CAMPs by substitution of anionic cell surface constituents with cationic molecules; biosynthesis and crosslinking of cell envelope components; external trapping mechanisms that bind or neutralize the CAMPs by direct secretion of proteins, or the release of CAMPs binding molecules from the host cell surface; membrane efflux pumps; and production of peptidases.

[Interactions and regulation (reference wiring, genes placed by orthology)]
- HZU75_04995 [acrA] binds HZU75_16340 [acrB].
- lpxA activates KDO2-lipid A.

[Genes]
- lpxA (HZU75_00180): UDP-N-acetylglucosamine acyltransferase [K00677; EC 2.3.1.129]
- HZU75_04995: efflux RND transporter periplasmic adaptor subunit [K03585]
- HZU75_05475: phosphoethanolamine--lipid A transferase [K03760; EC 2.7.8.43]
- HZU75_08665: response regulator transcription factor [K07660]
- HZU75_16340: multidrug efflux RND transporter permease subunit [K18138]
